Pathway: Glutathione metabolism - Tyto alba (Barn owl)
KEGG pathway tala00480
Organism: Tyto alba (Barn owl) (Eukaryotes > Animals > Birds > Strigiformes)
Projected from a reference pathway through KEGG orthologs, so not all of it need apply to this organism.
Class: Metabolism > Metabolism of other amino acids

Glutathione biosynthesis, glutamate => glutathione (module M00118, complete in this genome)
Step 1: L-Glutamate => gamma-L-Glutamyl-L-cysteine. ATP + L-Glutamate + L-Cysteine <=> ADP + Orthophosphate + gamma-L-Glutamyl-L-cysteine (R00894, EC 6.3.2.2). Catalysed by glutamate---cysteine ligase catalytic subunit: GCLC (104358808); glutamate---cysteine ligase regulatory subunit: GCLM (104356126).
Step 2: gamma-L-Glutamyl-L-cysteine => Glutathione. ATP + gamma-L-Glutamyl-L-cysteine + Glycine <=> ADP + Orthophosphate + Glutathione (R00497, EC 6.3.2.3). Catalysed by glutathione synthase: GSS (104367084).

Further reactions
gamma-L-Glutamyl-L-cysteine => L-Cysteine + 5-Oxoproline. gamma-L-Glutamyl-L-cysteine <=> 5-Oxoproline + L-Cysteine (R02743, EC 4.3.2.9). Catalysed by gamma-glutamylcyclotransferase: GGCT (104368926).
NADPH + Glutathione disulfide => NADP+ + Glutathione. 2 Glutathione + NADP+ <=> Glutathione disulfide + NADPH + H+ (R00115, EC 1.8.1.7). Catalysed by glutathione reductase (NADPH): GSR (104367703).
Glutathione => Glutathione disulfide. Hydrogen peroxide + 2 Glutathione <=> Glutathione disulfide + 2 H2O (R00274, EC 1.11.1.9). Catalysed by glutathione peroxidase: GPX1 (104363878), GPX7 (104364182), GPX8 (104369357), GPX2 (116962500), GPX3 (116964915).
Glutathione => Cys-Gly + L-Glutamate. Glutathione + H2O <=> Cys-Gly + L-Glutamate (R00494, EC 3.4.19.13). Catalysed by gamma-glutamyltranspeptidase / glutathione hydrolase: GGT7 (104360617); gamma-glutamyltranspeptidase / glutathione hydrolase / leukotriene-C4 hydrolase: GGT1 (104366144), GGT5 (104366145).
Cys-Gly => Glycine + L-Cysteine. Cys-Gly + H2O <=> L-Cysteine + Glycine (R00899, EC 3.4.11.1, 3.4.11.2). Catalysed by aminopeptidase N: ANPEP (116961509); cytosol aminopeptidase: LAP3 (104363899).
Glutathione + L-Amino acid => (5-L-Glutamyl)-L-amino acid + Cys-Gly. Glutathione + L-Amino acid <=> Cys-Gly + (5-L-Glutamyl)-L-amino acid (R01262, EC 2.3.2.2). Catalysed by gamma-glutamyltranspeptidase / glutathione hydrolase: GGT7; gamma-glutamyltranspeptidase / glutathione hydrolase / leukotriene-C4 hydrolase: GGT1, GGT5.
(5-L-Glutamyl)-L-amino acid <=> 5-Oxoproline + L-Amino acid (R03749, EC 4.3.2.9). Catalysed by gamma-glutamylcyclotransferase: GGCT.
Glutathione => Glutathione disulfide. Insulin + 2 Glutathione <=> Reduced insulin + Glutathione disulfide (R02824, EC 1.8.4.2). Catalysed by protein-disulfide reductase (glutathione): TXNDC12 (104359215).
Glutathione => Glutathione disulfide. Lipid hydroperoxide + 2 Glutathione <=> Lipid + Glutathione disulfide + 2 H2O (R03167, EC 1.11.1.12). Catalysed by phospholipid-hydroperoxide glutathione peroxidase: GPX4 (116961654).
RX + Glutathione => R-S-Glutathione. RX + Glutathione <=> Halide + R-S-Glutathione (R03522, EC 2.5.1.18). Catalysed by glutathione S-transferase: GSTT2B (104355766), GSTO1 (104356302), 104356313, MGST1 (104357091), GSTT4 (104358178), MGST2 (104360158), 104361414, 104361415, 104361416, MGST3 (104368446), 116960224, 116960225; prostaglandin-H2 D-isomerase / glutathione transferase: HPGDS (104369440); glutathione S-transferase kappa 1: GSTK1 (104368929); glutathione transferase: LANCL1 (104360848).
R-S-Glutathione => R-S-Cysteinylglycine + L-Glutamate. R-S-Glutathione + H2O <=> R-S-Cysteinylglycine + L-Glutamate (R03916, EC 2.3.2.2). Catalysed by gamma-glutamyltranspeptidase / glutathione hydrolase: GGT7; gamma-glutamyltranspeptidase / glutathione hydrolase / leukotriene-C4 hydrolase: GGT1, GGT5.
R-S-Cysteinylglycine => S-Substituted L-cysteine + Glycine. R-S-Cysteinylglycine + H2O <=> S-Substituted L-cysteine + Glycine (R04951, EC 3.4.11.1, 3.4.11.2). Catalysed by aminopeptidase N: ANPEP; cytosol aminopeptidase: LAP3.
Glutathione => Glutathione disulfide. Protein dithiol + Glutathione disulfide <=> Protein disulfide + 2 Glutathione (R03915, EC 1.8.4.2). Catalysed by protein-disulfide reductase (glutathione): TXNDC12.
Glutathione <=> Cys-Gly + 5-Oxoproline (R11861, EC 4.3.2.7). Catalysed by glutathione-specific gamma-glutamylcyclotransferase: CHAC2 (104361411), CHAC1 (104365237).
Glutathione => Glutathione disulfide. 2 Glutathione + ROOH <=> Glutathione disulfide + H2O + ROH (R12578, EC 1.11.1.27). Catalysed by peroxiredoxin 6: PRDX6 (104364790).
Spermidine => Spermine. S-Adenosylmethioninamine + Spermidine <=> 5'-Methylthioadenosine + Spermine (R02869, EC 2.5.1.22). Catalysed by spermine synthase: SMS (104368634).
Tryparedoxin => Tryparedoxin disulfide. 2'-Deoxyribonucleoside diphosphate + Tryparedoxin disulfide + H2O <=> Ribonucleoside diphosphate + Tryparedoxin (R08363, EC 1.17.4.1). Catalysed by ribonucleoside-diphosphate reductase subunit M1: RRM1 (104355945); ribonucleoside-diphosphate reductase subunit M2: RRM2 (104367020), RRM2B (104367236).
Trypanothione => Trypanothione disulfide. 2'-Deoxyribonucleoside diphosphate + Trypanothione disulfide + H2O <=> Ribonucleoside diphosphate + Trypanothione (R08364, EC 1.17.4.1). Catalysed by ribonucleoside-diphosphate reductase subunit M1: RRM1; ribonucleoside-diphosphate reductase subunit M2: RRM2, RRM2B.
NADP+ => NADPH. Isocitrate + NADP+ <=> 2-Oxoglutarate + CO2 + NADPH + H+ (R00267, EC 1.1.1.42). Catalysed by isocitrate dehydrogenase: IDH1 (104359479), IDH2 (116959216).
NADP+ => NADPH. 6-Phospho-D-gluconate + NADP+ <=> D-Ribulose 5-phosphate + CO2 + NADPH + H+ (R01528, EC 1.1.1.44). Catalysed by 6-phosphogluconate dehydrogenase: PGD (104355612).
L-Ornithine => Putrescine. L-Ornithine <=> Putrescine + CO2 (R00670, EC 4.1.1.17). Catalysed by ornithine decarboxylase: ODC1 (104367641).
Putrescine => Spermidine. S-Adenosylmethioninamine + Putrescine <=> 5'-Methylthioadenosine + Spermidine (R01920, EC 2.5.1.16). Catalysed by spermidine synthase: SRM (104359360).
Cadaverine => Aminopropylcadaverine. S-Adenosylmethioninamine + Cadaverine <=> 5'-Methylthioadenosine + Aminopropylcadaverine (R08359, EC 2.5.1.16). Catalysed by spermidine synthase: SRM.

Modules complete in this genome
Glutathione biosynthesis, glutamate => glutathione (M00118)
